Squalene and cholesterol synthesis in Enterococcus massiliensis DSM 100308
Subsystem of AGORA2 Enterococcus massiliensis DSM 100308, a genome-scale metabolic model of Enterococcus massiliensis DSM 100308, version 2.01. It holds 5 reactions and 5 genes.

- CoA + H+ + Hydroxymethylglutaryl-CoA ⇌ Acetoacetyl-CoA + Acetyl-CoA + H2O in the cytosol. Hydroxymethylglutaryl CoA synthase (EC 2.3.3.10), encoded by BN1875_RS01740.
- ATP + (R)-mevalonate → (R)-5-phosphonatomevalonate(3-) + ADP + H+ in the cytosol. Mevalonate Kinase (ATP) Cytosol, encoded by BN1875_RS08420.
- (R)-5-phosphonatomevalonate(3-) + ATP → (R)-5-Diphosphomevalonate + ADP in the cytosol. Phosphomevalonate Kinase, Cytosol, encoded by BN1875_RS08430.
- (R)-5-Diphosphomevalonate + ATP → ADP + CO2 + Isopentenyl diphosphate + phosphate in the cytosol. Diphosphomevalonate Decarboxylase, Cytosol, encoded by BN1875_RS08425.
- Isopentenyl diphosphate ⇌ Dimethylallyl diphosphate in the cytosol. Isopentenyl-Diphosphate D-Isomerase (EC 5.3.3.2), encoded by BN1875_RS08435.